Betaine biosynthesis via choline pathway in Pseudoroseicyclus tamaricis

Class: Amine and polyamine biosynthesis. Proteins placed by automatic annotation (unreviewed entries).

Sub-pathway: betaine aldehyde from choline (cytochrome c reductase route)
Step 1 of 1: choline dehydrogenase (EC 1.1.99.1). Genes: betA (GZA08_02170, A0A6B2JFH0)
  choline + A = betaine aldehyde + AH2 [RHEA:17433]

Not placed at a step:
Other members. Genes: betI (GZA08_02155, A0A6B2JP03)
